MapMan bin: Coenzyme metabolism > NAD/NADP biosynthesis > NAD homeostasis
Species: Setaria italica
Database: MapMan bin assignment (PLAZA 5.0)
Identifier: 7.9.6
Parent bin: Coenzyme metabolism > NAD/NADP biosynthesis
Child terms with annotated genes: Coenzyme metabolism > NAD/NADP biosynthesis > NAD homeostasis > nicotinate N-methyltransferase (1)

Coenzyme metabolism > NAD/NADP biosynthesis > NAD homeostasis > nicotinate N-methyltransferase (1):
- Seita.1G372500
